Salicylic acid signaling

Organism: Nicotiana attenuata
Source: Plant Reactome R-NAT-6788019

Inferred computationally, by protein orthology, from the curated rice pathway; names of forms and residue numbers follow that pathway's proteins.

Parent pathway: Hormone signaling, transport, and metabolism

Steps (the source gives no order; links and order are inferred where one step's product is used by another):

Step 1. NPR1/NH1 activated by SA and Cu2+
Inputs: Cu2+ + ST + NPR1
Outputs: activated NPR1/NH1
Location: cytosol
Where:
  ST = salicylate
  activated NPR1/NH1 = complex of Cu2+, ST, NPR1
Followed by: step 2

Step 2. Nuclear uptake of activated NPR1/NH1
Inputs: activated NPR1/NH1 [cytosol]
Outputs: activated NPR1/NH1 [nucleoplasm]
Followed by: step 3

Step 3. TGA2/4 like binds activated NPR1/NH1
Inputs: activated NPR1/NH1 + TGA2/4 like
Outputs: TGA/activated NPR1
Location: nucleoplasm
Where:
  TGA2/4 like = any of Homologues of OS03G0318600, Homologues of OS01G0859500
  Homologues of OS03G0318600 = any of HBP1C_0, TGA2_0, TGA21_2
  Homologues of OS01G0859500 = any of TGA21_1, TGA21_0
  TGA/activated NPR1 = complex of activated NPR1/NH1, TGA2/4 like
Followed by: step 4

Step 4. SSN2 binds TGA/activated NPR1
Inputs: LOC109225281 + TGA/activated NPR1
Outputs: TGA/NPR1/SSN2 complex
Location: nucleoplasm
Where:
  TGA/NPR1/SSN2 complex = complex of TGA/activated NPR1, LOC109225281

Step 5. Formation of EDS1/PAD4 complex
Inputs: PAD4 + EDS1
Outputs: EDS1/PAD4 complex
Location: cytosol
Activators (+): ST
Where:
  EDS1/PAD4 complex = complex of PAD4, EDS1
Followed by: step 6

Step 6. Nuclear uptake of EDs1/PAD4 complex
Inputs: EDS1/PAD4 complex [cytosol]
Outputs: EDS1/PAD4 complex [nucleoplasm]
Followed by: step 7

Step 7. Transcription of ICS1(Os09g0361500)
Outputs: ICS2
Location: nucleoplasm
Activators (+): activated CaM/CBP60g/SARD1 complex | EDS1/PAD4 complex | CPK5/Ca2+/WRKY complex
Inhibitors (-): activated CaM/CBP60a complex
Where:
  activated CaM/CBP60g/SARD1 complex = complex of Homologues of Os02g0177800, Homologues of OS01G0134700, CaM/Ca2+
  Homologues of Os02g0177800 = any of CBP60B_0, CBP60B_2, CBP60B_1
  Homologues of OS01G0134700 = any of SARD1_1, SARD1_2
  CaM/Ca2+ = complex of Ca2+, Ghost homologue of CaM
  activated CaM/CBP60a complex = complex of Homologues of Os03g0436300, CaM/Ca2+
  Homologues of Os03g0436300 = any of CBP60A_4, A4A49_01244, A4A49_26571
  CPK5/Ca2+/WRKY complex = complex of CPK5/Ca2+ complex, Homologues of Os06g0649000
  CPK5/Ca2+ complex = complex of Homologues of OS02G0685900, Ca2+
  Homologues of OS02G0685900 = any of CPK4_1, CPK5
  Homologues of Os06g0649000 = any of LOC109236387, WRKY40_1, WRKY40_0

Step 8. Transcription of WRKY 13
Outputs: WRKY65_2
Location: nucleoplasm
Followed by: step 9

Step 9. Transcription of WRKY42
Outputs: Homologues of WRKY42
Location: nucleoplasm
Inhibitors (-): WRKY65_2
Where:
  Homologues of WRKY42 = any of WRKY11, WRKY17

Step 10. Cu2+ Salicylic acid activate NPR3/NPR4
Inputs: Homologues of OsNH3/OsNH2/NPR3/NPR4 Like (OS01G0767900) + Cu2+ + ST
Outputs: activated NPR3/NPR4
Location: cytosol
Where:
  Homologues of OsNH3/OsNH2/NPR3/NPR4 Like (OS01G0767900) = any of NPR3_0, NPR3_1
  activated NPR3/NPR4 = complex of Cu2+, ST, Homologues of OsNH3/OsNH2/NPR3/NPR4 Like (OS01G0767900)
Followed by: step 11

Step 11. Proteasomal degradation of OsNH1/NPR1 like
Inputs: NPR1
Location: cytosol
Activators (+): activated NPR3/NPR4

Step 12. SA binds and activates OsMPK6
Inputs: ST + MMK2_1
Outputs: activated MPK6
Location: cytosol
Where:
  activated MPK6 = complex of ST, MMK2_1

Step 13. Homologous recombination DNA repair (BRCA2A like)
Inputs: BRCA2B + DNA breakage
Outputs: Homologous recombination/ DNA repair
Location: nucleoplasm

Step 14. Homologous recombiantion DNA repair (RAD51)
Inputs: RAD51 + DNA breakage
Outputs: Homologous recombination/ DNA repair
Location: nucleoplasm
Activators (+): salicylate

Participating genes (31): A4A49_01244, A4A49_26571, BRCA2B, CBP60A_4, CBP60B_0, CBP60B_1, CBP60B_2, CPK4_1, CPK5, EDS1, HBP1C_0, ICS2, LOC109225281, LOC109236387, MMK2_1, NPR1, NPR3_0, NPR3_1, PAD4, RAD51, SARD1_1, SARD1_2, TGA21_0, TGA21_1, TGA21_2, TGA2_0, WRKY11, WRKY17, WRKY40_0, WRKY40_1, WRKY65_2